# Chloroalkane and chloroalkene degradation - Micromonospora carbonacea
KEGG pathway mcab00625
Organism: Micromonospora carbonacea (Prokaryotes > Bacteria > Actinomycetota > Micromonospora)
Derived from the reference map by orthology, which does not show that the pathway is active here.
Class: Metabolism > Xenobiotics biodegradation and metabolism

Reactions
Formaldehyde => Formate. Formaldehyde + NAD+ + H2O <=> Formate + NADH + H+ (R00604, EC 1.2.1.46). Catalysed by glutathione-independent formaldehyde dehydrogenase: HXZ27_02465.
1,2-Dichloroethane => 2-Chloroethanol. 1,2-Dichloroethane + H2O <=> 2-Chloroethanol + Hydrochloric acid (R05284, EC 3.8.1.5). Catalysed by haloalkane dehalogenase: HXZ27_16695.
Chloroacetaldehyde => Chloroacetic acid. Chloroacetaldehyde + NAD+ + H2O <=> Chloroacetic acid + NADH + H+ (R05286, EC 1.2.1.3). Catalysed by aldehyde dehydrogenase (NAD+): HXZ27_04895, HXZ27_12890.
Chloroacetic acid => Glycolate. Chloroacetic acid + H2O <=> Glycolate + Hydrochloric acid (R05287, EC 3.8.1.3). Catalysed by haloacetate dehalogenase: HXZ27_04500.
trans-1,3-Dichloropropene => trans-3-Chloro-2-propene-1-ol. trans-1,3-Dichloropropene + H2O <=> trans-3-Chloro-2-propene-1-ol + Hydrochloric acid (R05367, EC 3.8.1.5). Catalysed by haloalkane dehalogenase: HXZ27_16695.
trans-3-Chloro-2-propene-1-ol => trans-3-Chloroallyl aldehyde. trans-3-Chloro-2-propene-1-ol + NAD+ <=> trans-3-Chloroallyl aldehyde + NADH + H+ (R05233, EC 1.1.1.1). Catalysed by acetaldehyde dehydrogenase / alcohol dehydrogenase: adhE (HXZ27_28880); alcohol dehydrogenase, propanol-preferring: HXZ27_10575, HXZ27_20200.
trans-3-Chloroallyl aldehyde => trans-3-Chloroacrylic acid. trans-3-Chloroallyl aldehyde + H2O <=> trans-3-Chloroacrylic acid + 2 H+ (R05237, EC 1.2.1.3). Catalysed by aldehyde dehydrogenase (NAD+): HXZ27_04895, HXZ27_12890.
cis-1,3-Dichloropropene => cis-3-Chloro-2-propene-1-ol. cis-1,3-Dichloropropene + H2O <=> cis-3-Chloro-2-propene-1-ol + Hydrochloric acid (R05368, EC 3.8.1.5). Catalysed by haloalkane dehalogenase: HXZ27_16695.
cis-3-Chloro-2-propene-1-ol => cis-3-Chloroallyl aldehyde. cis-3-Chloro-2-propene-1-ol + NAD+ <=> cis-3-Chloroallyl aldehyde + NADH + H+ (R05234, EC 1.1.1.1). Catalysed by acetaldehyde dehydrogenase / alcohol dehydrogenase: adhE; alcohol dehydrogenase, propanol-preferring: HXZ27_10575, HXZ27_20200.
cis-3-Chloroallyl aldehyde => cis-3-Chloroacrylic acid. cis-3-Chloroallyl aldehyde + H2O <=> cis-3-Chloroacrylic acid + 2 H+ (R05238, EC 1.2.1.3). Catalysed by aldehyde dehydrogenase (NAD+): HXZ27_04895, HXZ27_12890.
